Organism: Rattus norvegicus (translated from human by orthology)
Evidence: text mining, prediction, high-throughput screens or automatic expansion of pathway diagrams; not curated as such by hand

Text-mined or predicted regulation:
- A0A8I5ZMQ8 regulates transcription of [this gene product] [PAZAR, DoRothEA confidence D; PMID 21795385]
- A6KCI3 induces transcription of [this gene product] [GEREDB; PMID 15970516]
- Creb1 (Cyclic AMP-responsive element-binding protein 1) induces transcription of [this gene product] [GEREDB; PMID 15970516]
- E2f4 regulates transcription of [this gene product] [ARACNe-GTEx, PAZAR, DoRothEA confidence D; PMID 21247883]
- Esr1 regulates transcription of [this gene product] [HTRIdb, PAZAR, DoRothEA confidence D; PMID 18414489]
- Esr2 regulates transcription of [this gene product] [PAZAR, ReMap, DoRothEA confidence D; PMID 21235772]
- Ets1 regulates transcription of [this gene product] [PAZAR, DoRothEA confidence D; PMID 20019798]
- Gata2 (Endothelial transcription factor GATA-2) regulates transcription of [this gene product] [PAZAR, DoRothEA confidence D; PMID 21808000]
- Hnf4a regulates transcription of [this gene product] [PAZAR, DoRothEA confidence D; PMID 21646355]
- Mitf regulates transcription of [this gene product] [PAZAR, DoRothEA confidence D; PMID 21258399]
- Tal1 regulates transcription of [this gene product] [PAZAR, DoRothEA confidence D; PMID 21795385]
- Transcription factors without a cited paper, each regulates transcription of [this gene product]: A6HRJ3, A6JL80, A6KIC0, Atf2, Hbp1, Smad5, Tbp, Tgif2, Usf2 [ReMap, DoRothEA confidence D]; A6J8V5, E2f6, Fosl1, Max, Nfyb, Taf1 [ENCODE-proximal]; Egr1, Foxa1, Foxp1, Gata3, Prdm14, Spi1, Tfap2c, Zfp263 [PAZAR, DoRothEA confidence D]; Fos [ENCODE-proximal, PAZAR, DoRothEA confidence D]

Target: Eno1-ps1
Identifier: M0R5J4